A KEGG organism pathway
Organism: Candidatus Enterococcus mangumiae DIV1094 (Prokaryotes > Bacteria > Bacilli > Lactobacillales)
Genes are placed on KEGG's reference pathway by orthology. The organism may not use every step.
Only part of this genome's gene assignments is listed here.

Genes
  DOK79_001450: mevalonate kinase [K00869; EC 2.7.1.36]

The pathway described above: Peroxisome - Candidatus Enterococcus mangumiae DIV1094
KEGG pathway emd04146
Class: Cellular Processes > Transport and catabolism
